MapMan bin: Protein biosynthesis > aminoacyl-tRNA synthetase activities > asparagine-tRNA ligase
Species: Daucus carota
Database: MapMan bin assignment (PLAZA 5.0)
Identifier: 17.2.3
Parent bin: Protein biosynthesis > aminoacyl-tRNA synthetase activities

Genes assigned to this bin (3):
- DCAR_004765
- DCAR_008493
- DCAR_010685
